NAD biosynthesis in Gallaecimonas mangrovi HK-28

Genome GCF_003367375.1 (Gammaproteobacteria); 6 of 9 orthologous groups present.

- NadB, Aspartate oxidase (COG0029; EC 1.4.3.16): DW350_RS14340 (WP_115719587.1, 533 aa)
- NadA, Quinolinate synthase (COG0379; EC 2.5.1.72): DW350_RS06005 (WP_115718004.1, 353 aa)
- NadC, Nicotinate-nucleotide pyrophosphorylase (COG0157; EC 2.4.2.19): DW350_RS16445 (WP_115719977.1, 283 aa)
- PncB, Nicotinate phosphoribosyltransferase (COG1488; EC 6.3.4.21): DW350_RS19135 (WP_115720472.1, 410 aa)
- NadD, Nicotinate mononucleotide adenylyltransferase (COG1057; EC 2.7.7.18): DW350_RS13130 (WP_115719364.1, 211 aa)
- PncC, Nicotinamide mononucleotide deamidase (COG1546; EC 3.5.1.42): DW350_RS14095 (WP_115719543.1, 166 aa)
Not found in this genome: NadE (COG0171), NadR (COG1056), NadR3 (COG3172)
